Pathway: Carbon fixation pathways in prokaryotes - Skermania pinensis
KEGG pathway spin00720
Organism: Skermania pinensis (Prokaryotes > Bacteria > Actinomycetota > Skermania)
Genes are placed on KEGG's reference pathway by orthology. The organism may not use every step.
Class: Metabolism > Energy metabolism

Carbon fixation is an important pathway for autotrophs living in various environments. Plants and cyanobacteria fix CO2 as organic compounds using solar energy mainly by the reductive pentose phosphate cycle (also called Calvin cycle, Calvin-Benson cycle, or Calvin-Benson-Bassham cycle). There are, at least, five additional carbon fixation pathways known to exist in autotrophic bacteria and archaea, which differ in reducing compounds, energy source, and oxygen sensitivity of enzymes. (i) The reductive citric acid cycle (Arnon-Buchanan cycle) is found in microaerophiles and anaerobes, such as green sulfur bacteria. In one complete turn of this cycle, four molecules of CO2 are fixed by the enzymes that are sensitive to oxygen, resulting in the production of one molecule of oxaloacetate, which is itself an intermediate of the cycle. (ii) The reductive acetyl-CoA pathway (Wood-Ljungdahl pathway) is found in strictly anaerobic bacteria and archaea (Proteobacteria, Planctomycetes, Spirochaetes, and Euryarchaeota), some of which are methane-forming. A bifunctional enzyme, carbon monoxide dehydrogenase/acetyl-CoA synthase, catalyzes the reactions from CO2 to CO and from CO2 to a methyl group, and then to generate acetyl-CoA. (iii) The 3-hydroxypropionate bicycle is found in some green non-sulphur bacteria of the family Chloroflexaceae. In one complete turn of this bicycle, three molecules of bicarbonate are converted into one molecule of pyruvate. In addition, this bicycle provides the secondary benefit of useful intermediates for biosynthesis: acetyl-CoA, glyoxylate, and succinyl-CoA. (iv) The hydroxypropionate-hydroxybutyrate cycle is found in aerobic Crenarchaeota, Acidianus, Metallosphaera, and Sulfolobales. Some of the intermediates and the carboxylation reactions are the same as in the 3-hydroxypropionate bicycle. One complete turn of this cycle generates two molecules of acetyl-CoA, one of which is reutilized in the the cycle and the other is removed for cell material biosynthesis. (v) The dicarboxylate-hydroxybutyrate cycle was named after its intermediates: succinate (a kind of dicarboxylate) and hydroxybutyrate. This cycle has been found only in Ignicoccus hospitals, a strictly anaerobic hyperthermophilic archaea. Recent genome study suggests that this cycle may exist in Desulfurococcales (to which Ignicoccus belongs) and Thermoproteales (a taxon close to the origin of archaea). The first half of the cycle, from acetyl-CoA to succinate-CoA, corresponds to the reductive citric acid cycle and the latter half of the cycle, from succinate-CoA to two molecules of acetyl-CoA, corresponds to the hydroxypropionate-hydroxybutyrate cycle.

## Phosphate acetyltransferase-acetate kinase pathway, acetyl-CoA => acetate (module M00579, complete in this genome)
1. Acetyl-CoA <=> Acetyl phosphate. Acetyl-CoA + Orthophosphate <=> CoA + Acetyl phosphate (R00230, EC 2.3.1.8). Catalysed by phosphate acetyltransferase: pta (KV203_02075).
2. Acetyl phosphate <=> Acetate. ATP + Acetate <=> ADP + Acetyl phosphate (R00315, EC 2.7.2.1). Catalysed by acetate kinase: KV203_02080.

## Reductive citrate cycle (Arnon-Buchanan cycle) (module M00173, partly present)
1. Acetyl-CoA => Pyruvate. Reaction R01196 or R10866. No gene is listed for this step.
2. Pyruvate => Phosphoenolpyruvate. Reaction R00199 or R00206. No gene is listed for this step.
3. Phosphoenolpyruvate => Oxaloacetate. Orthophosphate + Oxaloacetate <=> H2O + Phosphoenolpyruvate + CO2 (R00345, EC 4.1.1.31). Catalysed by phosphoenolpyruvate carboxylase: ppc (KV203_10430).
  Alternative to steps 2-3: Pyruvate => Oxaloacetate. ATP + Pyruvate + HCO3- <=> ADP + Orthophosphate + Oxaloacetate (R00344, EC 6.4.1.1). Catalysed by pyruvate carboxylase: KV203_12310.
4. Oxaloacetate => (S)-Malate. Reaction R00342. No gene is listed for this step.
5. (S)-Malate <=> Fumarate. (S)-Malate <=> Fumarate + H2O (R01082, EC 4.2.1.2). Catalysed by fumarate hydratase, class II: KV203_13995.
6. Fumarate <=> Succinate. Quinone + Succinate <=> Hydroquinone + Fumarate (R02164, EC 1.3.5.1). Catalysed by succinate dehydrogenase flavoprotein subunit: sdhA (KV203_16095), KV203_18235; succinate dehydrogenase iron-sulfur subunit: KV203_16100, KV203_18240; succinate dehydrogenase cytochrome b subunit: sdhC (KV203_16085); succinate dehydrogenase membrane anchor subunit: KV203_16090.
7. Succinate => Succinyl-CoA. ATP + Succinate + CoA <=> ADP + Orthophosphate + Succinyl-CoA (R00405, EC 6.2.1.5). Catalysed by succinyl-CoA synthetase alpha subunit: sucD (KV203_15240); succinyl-CoA synthetase beta subunit: sucC (KV203_15245).
8. Succinyl-CoA => 2-Oxoglutarate. Reaction R01197. No gene is listed for this step.
9. 2-Oxoglutarate => Isocitrate. Isocitrate + NADP+ <=> 2-Oxoglutarate + CO2 + NADPH + H+ (R00267, EC 1.1.1.42). Catalysed by isocitrate dehydrogenase: KV203_13495, KV203_16150.
10. Isocitrate => cis-Aconitate. Isocitrate <=> cis-Aconitate + H2O (R01900, EC 4.2.1.3). Catalysed by aconitate hydratase: acnA (KV203_10230).
11. cis-Aconitate => Citrate. Citrate <=> cis-Aconitate + H2O (R01325, EC 4.2.1.3). Catalysed by aconitate hydratase: acnA.
12. Citrate => (3S)-Citryl-CoA. Reaction R01322. No gene is listed for this step.
13. (3S)-Citryl-CoA => Oxaloacetate + Acetyl-CoA. Reaction R00354. No gene is listed for this step.

## Further reactions
  Acetyl-CoA => Malonyl-CoA. ATP + Acetyl-CoA + HCO3- <=> ADP + Orthophosphate + Malonyl-CoA (R00742, EC 6.4.1.2). Catalysed by acetyl-CoA carboxylase biotin carboxyl carrier protein: KV203_04640.
  (S)-Methylmalonyl-CoA => (R)-Methylmalonyl-CoA. (R)-Methylmalonyl-CoA <=> (S)-Methylmalonyl-CoA (R02765, EC 5.1.99.1). Catalysed by methylmalonyl-CoA/ethylmalonyl-CoA epimerase: mce (KV203_05105).
  (R)-Methylmalonyl-CoA <=> Succinyl-CoA (R00833, EC 5.4.99.2). Catalysed by methylmalonyl-CoA mutase: scpA (KV203_10115), KV203_10120; methylmalonyl-CoA mutase, N-terminal domain: KV203_07950; methylmalonyl-CoA mutase, C-terminal domain: KV203_07955.
  2-Methylfumaryl-CoA <=> 3-Methylfumaryl-CoA (R09283, EC 5.4.1.3). Catalysed by 2-methylfumaryl-CoA isomerase: KV203_05340.
  3-Methylfumaryl-CoA => (3S)-Citramalyl-CoA. 3-Methylfumaryl-CoA + H2O <=> (3S)-Citramalyl-CoA (R09282, EC 4.2.1.153). Catalysed by 3-methylfumaryl-CoA hydratase: KV203_05300.
  Acetoacetyl-CoA => Acetyl-CoA. 2 Acetyl-CoA <=> CoA + Acetoacetyl-CoA (R00238, EC 2.3.1.9). Catalysed by acetyl-CoA C-acetyltransferase: KV203_01445, KV203_05110, KV203_05355, KV203_08540, KV203_13555, KV203_13720, KV203_13915, KV203_14090, bktB (KV203_15385), KV203_17175, KV203_17195, KV203_17280, KV203_18225, KV203_18755, KV203_19200.
  10-Formyltetrahydrofolate => 5,10-Methenyltetrahydrofolate. 5,10-Methenyltetrahydrofolate + H2O <=> 10-Formyltetrahydrofolate + H+ (R01655, EC 3.5.4.9). Catalysed by methylenetetrahydrofolate dehydrogenase (NADP+) / methenyltetrahydrofolate cyclohydrolase: KV203_16180.
  5,10-Methenyltetrahydrofolate => 5,10-Methylenetetrahydrofolate. 5,10-Methylenetetrahydrofolate + NADP+ <=> 5,10-Methenyltetrahydrofolate + NADPH (R01220, EC 1.5.1.5). Catalysed by methylenetetrahydrofolate dehydrogenase (NADP+) / methenyltetrahydrofolate cyclohydrolase: KV203_16180.
  5,10-Methylenetetrahydrofolate => 5-Methyltetrahydrofolate. 5-Methyltetrahydrofolate + NAD+ <=> 5,10-Methylenetetrahydrofolate + NADH + H+ (R07168, EC 1.5.1.54). Catalysed by methylenetetrahydrofolate reductase (NADH): KV203_06930.
  Acetate => Acetyl-CoA. ATP + Acetate + CoA <=> AMP + Diphosphate + Acetyl-CoA (R00235, EC 6.2.1.1). Catalysed by acetyl-CoA synthetase: KV203_05315, acs (KV203_06310), KV203_11970.

## Modules complete in this genome
  Phosphate acetyltransferase-acetate kinase pathway, acetyl-CoA => acetate (M00579)
